Photosynthesis > photophosphorylation > photosystem II > photosynthetic acclimation > non-photochemical quenching (NPQ) > qE/qZ-type quenching > xanthophyll cycle > violaxanthin de-epoxidase (VDE)
Capsicum annuum, MapMan bin assignment (PLAZA 5.0)

Identifier: 1.1.1.5.3.1.2.1
Parent bin: Photosynthesis > photophosphorylation > photosystem II > photosynthetic acclimation > non-photochemical quenching (NPQ) > qE/qZ-type quenching > xanthophyll cycle

Genes assigned to this bin (1):
- CAN.G29.20
